D-alanine biosynthesis in Fontimonas thermophila

Class: Amino-acid biosynthesis. Proteins placed by automatic annotation (unreviewed entries).

Sub-pathway: D-alanine from L-alanine
Step 1 of 1: alanine racemase (EC 5.1.1.1). Genes: SAMN04488120_102123 (A0A1I2HPZ0)
  L-alanine = D-alanine [RHEA:20249]
